Glycolate biosynthesis in Thiobaca trueperi

Class: Organic acid metabolism. Proteins placed by automatic annotation (unreviewed entries).

Sub-pathway: glycolate from 2-phosphoglycolate
Step 1 of 1: phosphoglycolate phosphatase (EC 3.1.3.18). Genes: EDC35_10816 (A0A4R3MSM5)
  2-phosphoglycolate + H2O = glycolate + phosphate [RHEA:14369]
